Regulation of leaf development

Organism: Oryza punctata
Source: Plant Reactome R-OPU-9627657; GO: leaf development (GO:0048366)

Inferred computationally, by protein orthology, from the curated rice pathway; names of forms and residue numbers follow that pathway's proteins.

Part of: Vegetative structure development
Child pathways:
- Trans-zeatin biosynthesis

Genes (sub-pathways included) (1): OPUNC09G08260